A KEGG organism pathway
Organism: Calliphora vicina (urban bluebottle blowfly) (Eukaryotes > Animals > Insects > Diptera)
Genes are placed on KEGG's reference pathway by orthology. The organism may not use every step.
Only part of this genome's gene assignments is listed here.

Genes:
- Chrac-14 (135957491): DNA polymerase epsilon subunit 3 [K02326; EC 2.7.7.7]
- pont (135948764): RuvB-like protein 1 [K04499; EC 5.6.2.4]
- Uch-L5 (135953989): ubiquitin carboxyl-terminal hydrolase L5 [K05610; EC 3.4.19.12]
- 135958924: actin beta/gamma 1 [K05692]
- Act5C (135959027): actin beta/gamma 1 [K05692]
- Act57B (135959795): actin beta/gamma 1 [K05692]
- Act88F (135962005): actin beta/gamma 1 [K05692]
- Act87E (135964225): actin beta/gamma 1 [K05692]
- HDAC1 (135953620): histone deacetylase 1/2 [K06067; EC 3.5.1.98]
- Nipped-A (135961585): transformation/transcription domain-associated protein [K08874]
- phol (135954557): polycomb protein PHO [K09201]
- 135955131: polycomb protein PHO-like [K09201]
- 135962823: transcription factor Sp2-like [K09201]
- Caf1-55 (135956791): histone-binding protein RBBP4 [K10752]
- 135950059: histone H2A-like [K11251]
- 135951062: histone H2A-like [K11251]
- 135957778: histone H2A [K11251]
- 135957944: histone H2A [K11251]
- Tip60 (135957251): histone acetyltransferase HTATIP [K11304; EC 2.3.1.48]
- Brd8 (135963780): bromodomain-containing protein 8 [K11321]
- E(Pc) (135961809): enhancer of polycomb-like protein [K11322]
- DMAP1 (135956241): DNA methyltransferase 1-associated protein 1 [K11324]
- rept (135954455): RuvB-like protein 2 [K11338; EC 5.6.2.3]
- MRG15 (135961663): mortality factor 4-like protein 1 [K11339]
- Gas41 (135954606): YEATS domain-containing protein 4 [K11341]
- MrgBP (135960990): MRG-binding protein [K11343]
- Eaf6 (135954248): chromatin modification-related protein EAF6 [K11344]
- MBD-like (135963833): methyl-CpG-binding domain protein 2 [K11590]
- brm (135953986): SWI/SNF-related matrix-associated actin-dependent regulator of chromatin subfamily A member 2/4 [K11647; EC 5.6.2.-]
- 135955808: SWI/SNF-related matrix-associated actin-dependent regulator of chromatin subfamily A member 2/4 [K11647; EC 5.6.2.-]
- Snr1 (135949383): SWI/SNF-related matrix-associated actin-dependent regulator of chromatin subfamily B member 1 [K11648]
- mor (135949310): SWI/SNF-related matrix-associated actin-dependent regulator of chromatin subfamily C [K11649]
- Bap60 (135957422): SWI/SNF-related matrix-associated actin-dependent regulator of chromatin subfamily D [K11650]
- Bap111 (135959101): SWI/SNF-related matrix-associated actin-dependent regulator of chromatin subfamily E member 1 [K11651]
- Bap55 (135959682): actin-like protein 6B [K11652]
- osa (135961067): AT-rich interactive domain-containing protein 1 [K11653]
- Iswi (135960206): SWI/SNF-related matrix-associated actin-dependent regulator of chromatin subfamily A member 5 [K11654; EC 5.6.2.-]
- Acf (135948715): bromodomain adjacent to zinc finger domain protein 1A [K11655]
- Chrac-16 (135960047): chromatin accessibility complex protein 1 [K11656]
- 135952361: remodeling and spacing factor 1 [K11657]
- MTA1-like (135963719): metastasis-associated protein MTA [K11660]
- dom (135962517): helicase SRCAP/SWR1 [K11661; EC 5.6.2.-]
- Arp6 (135958169): actin-related protein 6 [K11662]
- 135952596: zinc finger HIT domain-containing protein 1 [K11663]
- Ino80 (135949413): chromatin-remodeling ATPase INO80 [K11665; EC 5.6.2.-]
- 135958228: INO80 complex subunit C [K11667]
- Arp5 (135960901): actin-related protein 5 [K11672]
- Arp8 (135957043): actin-related protein 8 [K11673]
- Rcd5 (135955251): microspherule protein 1 [K11674]
- Nurf-38 (135961815): nucleosome-remodeling factor 38 kDa subunit [K11726; EC 3.6.1.1]
- polybromo (135963592): protein polybromo-1 [K11757]
- Bap170 (135962190): AT-rich interactive domain-containing protein 2 [K11765]
- d4 (135962139): zinc finger protein ubi-d4 [K13196]
- simj (135953138): transcriptional repressor p66 [K23194]
- BCL7-like (135956686): B-cell CLL/lymphoma 7 protein [K25605]
- CDK2AP1 (135958219): cyclin-dependent kinase 2-associated protein 1 [K26454]

The pathway described above: ATP-dependent chromatin remodeling - Calliphora vicina (urban bluebottle blowfly)
KEGG pathway cvj03082
Class: Genetic Information Processing > Chromosome
